# One carbon pool by folate - Curtobacterium citreum
KEGG pathway ccit00670
Organism: Curtobacterium citreum (Prokaryotes > Bacteria > Actinomycetota > Curtobacterium)
The steps and any description are KEGG's general ones. This genome's genes are matched to them by orthology.
Class: Metabolism > Metabolism of cofactors and vitamins

## Methionine degradation (module M00035, partly present)
Step 1: L-Methionine => S-Adenosyl-L-methionine. Orthophosphate + Diphosphate + S-Adenosyl-L-methionine <=> ATP + L-Methionine + H2O (R00177, EC 2.5.1.6). Catalysed by S-adenosylmethionine synthetase: metK (QPK07_09190).
Step 2: S-Adenosyl-L-methionine => S-Adenosyl-L-homocysteine. Reaction R04858. No gene is listed for this step.
Step 3: S-Adenosyl-L-homocysteine => L-Homocysteine. S-Adenosyl-L-homocysteine + H2O <=> Adenosine + L-Homocysteine (R00192, EC 3.13.2.1). Catalysed by adenosylhomocysteinase: ahcY (QPK07_10620), QPK07_14485.
Step 4: L-Serine + L-Homocysteine => L-Cystathionine. L-Serine + L-Homocysteine <=> L-Cystathionine + H2O (R01290, EC 4.2.1.22). Catalysed by cystathionine beta-synthase: QPK07_11285.

## C1-unit interconversion, prokaryotes (module M00140, partly present)
Step 1: Tetrahydrofolate <=> 5,10-Methylenetetrahydrofolate. 5,10-Methylenetetrahydrofolate + Glycine + H2O <=> Tetrahydrofolate + L-Serine (R00945, EC 2.1.2.1). Catalysed by glycine hydroxymethyltransferase: glyA (QPK07_14990).
Step 2: 5,10-Methylenetetrahydrofolate <=> 5,10-Methenyltetrahydrofolate. 5,10-Methylenetetrahydrofolate + NADP+ <=> 5,10-Methenyltetrahydrofolate + NADPH (R01220, EC 1.5.1.5). Catalysed by methylenetetrahydrofolate dehydrogenase (NADP+) / methenyltetrahydrofolate cyclohydrolase: QPK07_14985.
Step 3: 5,10-Methenyltetrahydrofolate <=> 10-Formyltetrahydrofolate. 5,10-Methenyltetrahydrofolate + H2O <=> 10-Formyltetrahydrofolate + H+ (R01655, EC 3.5.4.9). Catalysed by methylenetetrahydrofolate dehydrogenase (NADP+) / methenyltetrahydrofolate cyclohydrolase: QPK07_14985.
Step 4: 10-Formyltetrahydrofolate <=> Tetrahydrofolate. Reaction R00943. No gene is listed for this step.

## Further reactions
Tetrahydrofolate <=> 5,10-Methylenetetrahydrofolate. [Protein]-S8-aminomethyldihydrolipoyllysine + Tetrahydrofolate <=> Dihydrolipoylprotein + 5,10-Methylenetetrahydrofolate + Ammonia (R04125, EC 2.1.2.10). Catalysed by glycine cleavage system T protein (aminomethyltransferase): gcvT (QPK07_04340).
5,10-Methylenetetrahydrofolate <=> Dihydrofolate. dUMP + 5,10-Methylenetetrahydrofolate <=> Dihydrofolate + dTMP (R02101, EC 2.1.1.45). Catalysed by thymidylate synthase: QPK07_05595.
Dihydrofolate <=> Tetrahydrofolate. Tetrahydrofolate + NAD+ <=> Dihydrofolate + NADH + H+ (R00936, EC 1.5.1.3). Catalysed by dihydrofolate reductase: QPK07_05600.
Dihydrofolate <=> Tetrahydrofolate. Tetrahydrofolate + NADP+ <=> Dihydrofolate + NADPH + H+ (R00939, EC 1.5.1.3). Catalysed by dihydrofolate reductase: QPK07_05600.
5,10-Methenyltetrahydrofolate => Folinic acid. Folinic acid <=> 5,10-Methenyltetrahydrofolate + H2O (R02300, EC 2.1.2.10). Catalysed by glycine cleavage system T protein (aminomethyltransferase): gcvT.
Folinic acid => 5,10-Methenyltetrahydrofolate. ATP + Folinic acid + H+ <=> ADP + Orthophosphate + 5,10-Methenyltetrahydrofolate (R02301, EC 6.3.3.2). Catalysed by 5-formyltetrahydrofolate cyclo-ligase: QPK07_14400.
5,10-Methenyltetrahydrofolate => Tetrahydrofolate. 5'-Phosphoribosylglycinamide + 5,10-Methenyltetrahydrofolate + H2O <=> 5'-Phosphoribosyl-N-formylglycinamide + Tetrahydrofolate (R04326, EC 2.1.2.2). Catalysed by phosphoribosylglycinamide formyltransferase 1: purN (QPK07_15175).
10-Formyltetrahydrofolate => Tetrahydrofolate. 10-Formyltetrahydrofolate + H2O <=> Formate + Tetrahydrofolate (R00944, EC 3.5.1.10). Catalysed by formyltetrahydrofolate deformylase: purU (QPK07_15025).
10-Formyltetrahydrofolate <=> Tetrahydrofolate. 10-Formyltetrahydrofolate + 5'-Phosphoribosylglycinamide <=> Tetrahydrofolate + 5'-Phosphoribosyl-N-formylglycinamide (R04325, EC 2.1.2.2). Catalysed by phosphoribosylglycinamide formyltransferase 1: purN.
10-Formyltetrahydrofolate <=> Tetrahydrofolate. 10-Formyltetrahydrofolate + 1-(5'-Phosphoribosyl)-5-amino-4-imidazolecarboxamide <=> Tetrahydrofolate + 1-(5'-Phosphoribosyl)-5-formamido-4-imidazolecarboxamide (R04560, EC 2.1.2.3). Catalysed by phosphoribosylaminoimidazolecarboxamide formyltransferase / IMP cyclohydrolase: purH (QPK07_15170).
Folate => Tetrahydrofolate. Tetrahydrofolate + 2 NAD+ <=> Folate + 2 NADH + 2 H+ (R00937, EC 1.5.1.3). Catalysed by dihydrofolate reductase: QPK07_05600.
Folate => Tetrahydrofolate. Tetrahydrofolate + 2 NADP+ <=> Folate + 2 NADPH + 2 H+ (R00940, EC 1.5.1.3). Catalysed by dihydrofolate reductase: QPK07_05600.
Folate <=> Dihydrofolate. Dihydrofolate + NAD+ <=> Folate + NADH + H+ (R02235, EC 1.5.1.3). Catalysed by dihydrofolate reductase: QPK07_05600.
Folate <=> Dihydrofolate. Dihydrofolate + NADP+ <=> Folate + NADPH + H+ (R02236, EC 1.5.1.3). Catalysed by dihydrofolate reductase: QPK07_05600.

## Other genes on the map
gcvP (QPK07_04350): aminomethyl-transferring glycine dehydrogenase [K00281; EC 1.4.4.2]
lpdA (QPK07_07510): dihydrolipoyl dehydrogenase [K00382; EC 1.8.1.4]
gcvH (QPK07_04345): glycine cleavage system protein GcvH [K02437]

## Modules complete in this genome
Glycine cleavage system (M00621)
